UDP-alpha-D-xylose biosynthesis in Candidatus Frankia alpina

Class: Nucleotide-sugar biosynthesis. Proteins placed by automatic annotation (unreviewed entries).

Other members. Genes: E7Y31_08415 (A0A4S5ERI1)
